Organism: Rattus norvegicus (translated from human by orthology)
Evidence: text mining, prediction, high-throughput screens or automatic expansion of pathway diagrams; not curated as such by hand

Text-mined or predicted regulation:
Transcription factors without a cited paper, each regulates transcription of [this gene product]: A0A8I5ZMQ8, E2f4, Ets1, Fos, Mitf [PAZAR, DoRothEA confidence D]; A6HTZ6, Cebpb [ENCODE-proximal]

Target: A6IXP1
Identifier: A6IXP1